BGIOSGA009392 targets (part 4 of 8)
Oryza sativa Indica Group, PlantRegMap

Method: promoter scan with the factor's binding motif, no further support

Genes with the motif in their promoter, continued:
BGIOSGA014547, BGIOSGA014548, BGIOSGA014555, BGIOSGA014556, BGIOSGA014560, BGIOSGA014568, BGIOSGA014569, BGIOSGA014575, BGIOSGA014576, BGIOSGA014577, BGIOSGA014581, BGIOSGA014584, BGIOSGA014589, BGIOSGA014596, BGIOSGA014597, BGIOSGA014605, BGIOSGA014606, BGIOSGA014607, BGIOSGA014610, BGIOSGA014612, BGIOSGA014615, BGIOSGA014621, BGIOSGA014624, BGIOSGA014625, BGIOSGA014631,
BGIOSGA014633, BGIOSGA014637, BGIOSGA014638, BGIOSGA014639, BGIOSGA014641, BGIOSGA014644, BGIOSGA014650, BGIOSGA014651, BGIOSGA014656, BGIOSGA014663, BGIOSGA014666, BGIOSGA014668, BGIOSGA014670, BGIOSGA014671, BGIOSGA014672, BGIOSGA014673, BGIOSGA014674, BGIOSGA014675, BGIOSGA014681, BGIOSGA014683, BGIOSGA014694, BGIOSGA014697, BGIOSGA014703, BGIOSGA014704, BGIOSGA014705,
BGIOSGA014706, BGIOSGA014713, BGIOSGA014714, BGIOSGA014715, BGIOSGA014718, BGIOSGA014719, BGIOSGA014720, BGIOSGA014723, BGIOSGA014724, BGIOSGA014725, BGIOSGA014726, BGIOSGA014727, BGIOSGA014729, BGIOSGA014732, BGIOSGA014735, BGIOSGA014737, BGIOSGA014738, BGIOSGA014739, BGIOSGA014740, BGIOSGA014742, BGIOSGA014743, BGIOSGA014744, BGIOSGA014745, BGIOSGA014747, BGIOSGA014748,
BGIOSGA014750, BGIOSGA014751, BGIOSGA014752, BGIOSGA014753, BGIOSGA014754, BGIOSGA014756, BGIOSGA014759, BGIOSGA014763, BGIOSGA014766, BGIOSGA014769, BGIOSGA014770, BGIOSGA014771, BGIOSGA014773, BGIOSGA014774, BGIOSGA014775, BGIOSGA014776, BGIOSGA014783, BGIOSGA014784, BGIOSGA014785, BGIOSGA014786, BGIOSGA014789, BGIOSGA014792, BGIOSGA014796, BGIOSGA014797, BGIOSGA014799,
BGIOSGA014805, BGIOSGA014807, BGIOSGA014816, BGIOSGA014817, BGIOSGA014818, BGIOSGA014822, BGIOSGA014826, BGIOSGA014828, BGIOSGA014831, BGIOSGA014832, BGIOSGA014836, BGIOSGA014837, BGIOSGA014841, BGIOSGA014842, BGIOSGA014843, BGIOSGA014844, BGIOSGA014845, BGIOSGA014846, BGIOSGA014847, BGIOSGA014849, BGIOSGA014851, BGIOSGA014852, BGIOSGA014855, BGIOSGA014856, BGIOSGA014864,
BGIOSGA014865, BGIOSGA014868, BGIOSGA014869, BGIOSGA014872, BGIOSGA014873, BGIOSGA014879, BGIOSGA014880, BGIOSGA014882, BGIOSGA014883, BGIOSGA014885, BGIOSGA014886, BGIOSGA014887, BGIOSGA014888, BGIOSGA014889, BGIOSGA014891, BGIOSGA014900, BGIOSGA014901, BGIOSGA014903, BGIOSGA014906, BGIOSGA014910, BGIOSGA014911, BGIOSGA014913, BGIOSGA014916, BGIOSGA014923, BGIOSGA014924,
BGIOSGA014925, BGIOSGA014927, BGIOSGA014928, BGIOSGA014930, BGIOSGA014933, BGIOSGA014934, BGIOSGA014935, BGIOSGA014937, BGIOSGA014939, BGIOSGA014940, BGIOSGA014942, BGIOSGA014943, BGIOSGA014944, BGIOSGA014945, BGIOSGA014946, BGIOSGA014947, BGIOSGA014948, BGIOSGA014951, BGIOSGA014956, BGIOSGA014957, BGIOSGA014960, BGIOSGA014961, BGIOSGA014963, BGIOSGA014966, BGIOSGA014969,
BGIOSGA014972, BGIOSGA014975, BGIOSGA014976, BGIOSGA014977, BGIOSGA014978, BGIOSGA014980, BGIOSGA014982, BGIOSGA014983, BGIOSGA014985, BGIOSGA014986, BGIOSGA014990, BGIOSGA014991, BGIOSGA014992, BGIOSGA014995, BGIOSGA014998, BGIOSGA015005, BGIOSGA015008, BGIOSGA015009, BGIOSGA015010, BGIOSGA015012, BGIOSGA015015, BGIOSGA015017, BGIOSGA015020, BGIOSGA015024, BGIOSGA015028,
BGIOSGA015029, BGIOSGA015034, BGIOSGA015035, BGIOSGA015038, BGIOSGA015040, BGIOSGA015042, BGIOSGA015043, BGIOSGA015046, BGIOSGA015047, BGIOSGA015048, BGIOSGA015050, BGIOSGA015051, BGIOSGA015052, BGIOSGA015054, BGIOSGA015055, BGIOSGA015056, BGIOSGA015060, BGIOSGA015062, BGIOSGA015066, BGIOSGA015067, BGIOSGA015068, BGIOSGA015069, BGIOSGA015075, BGIOSGA015078, BGIOSGA015079,
BGIOSGA015081, BGIOSGA015082, BGIOSGA015083, BGIOSGA015085, BGIOSGA015086, BGIOSGA015087, BGIOSGA015088, BGIOSGA015089, BGIOSGA015090, BGIOSGA015092, BGIOSGA015093, BGIOSGA015094, BGIOSGA015099, BGIOSGA015105, BGIOSGA015108, BGIOSGA015112, BGIOSGA015116, BGIOSGA015122, BGIOSGA015124, BGIOSGA015126, BGIOSGA015127, BGIOSGA015128, BGIOSGA015130, BGIOSGA015131, BGIOSGA015134,
BGIOSGA015139, BGIOSGA015140, BGIOSGA015144, BGIOSGA015145, BGIOSGA015148, BGIOSGA015149, BGIOSGA015150, BGIOSGA015154, BGIOSGA015155, BGIOSGA015156, BGIOSGA015162, BGIOSGA015166, BGIOSGA015174, BGIOSGA015176, BGIOSGA015178, BGIOSGA015179, BGIOSGA015183, BGIOSGA015185, BGIOSGA015190, BGIOSGA015191, BGIOSGA015193, BGIOSGA015196, BGIOSGA015197, BGIOSGA015198, BGIOSGA015200,
BGIOSGA015202, BGIOSGA015205, BGIOSGA015210, BGIOSGA015211, BGIOSGA015212, BGIOSGA015213, BGIOSGA015219, BGIOSGA015220, BGIOSGA015221, BGIOSGA015223, BGIOSGA015226, BGIOSGA015228, BGIOSGA015229, BGIOSGA015231, BGIOSGA015232, BGIOSGA015233, BGIOSGA015234, BGIOSGA015235, BGIOSGA015237, BGIOSGA015238, BGIOSGA015239, BGIOSGA015244, BGIOSGA015247, BGIOSGA015254, BGIOSGA015260,
BGIOSGA015265, BGIOSGA015281, BGIOSGA015288, BGIOSGA015289, BGIOSGA015291, BGIOSGA015292, BGIOSGA015295, BGIOSGA015297, BGIOSGA015298, BGIOSGA015299, BGIOSGA015301, BGIOSGA015302, BGIOSGA015303, BGIOSGA015304, BGIOSGA015305, BGIOSGA015308, BGIOSGA015309, BGIOSGA015318, BGIOSGA015321, BGIOSGA015330, BGIOSGA015336, BGIOSGA015341, BGIOSGA015343, BGIOSGA015345, BGIOSGA015348,
BGIOSGA015349, BGIOSGA015352, BGIOSGA015355, BGIOSGA015356, BGIOSGA015358, BGIOSGA015365, BGIOSGA015367, BGIOSGA015368, BGIOSGA015369, BGIOSGA015371, BGIOSGA015373, BGIOSGA015374, BGIOSGA015376, BGIOSGA015381, BGIOSGA015386, BGIOSGA015395, BGIOSGA015396, BGIOSGA015398, BGIOSGA015413, BGIOSGA015414, BGIOSGA015415, BGIOSGA015423, BGIOSGA015425, BGIOSGA015432, BGIOSGA015434,
BGIOSGA015435, BGIOSGA015436, BGIOSGA015437, BGIOSGA015438, BGIOSGA015442, BGIOSGA015446, BGIOSGA015454, BGIOSGA015455, BGIOSGA015458, BGIOSGA015462, BGIOSGA015467, BGIOSGA015469, BGIOSGA015471, BGIOSGA015473, BGIOSGA015476, BGIOSGA015480, BGIOSGA015481, BGIOSGA015488, BGIOSGA015494, BGIOSGA015497, BGIOSGA015503, BGIOSGA015505, BGIOSGA015508, BGIOSGA015509, BGIOSGA015512,
BGIOSGA015513, BGIOSGA015523, BGIOSGA015524, BGIOSGA015531, BGIOSGA015532, BGIOSGA015534, BGIOSGA015539, BGIOSGA015541, BGIOSGA015542, BGIOSGA015546, BGIOSGA015550, BGIOSGA015552, BGIOSGA015553, BGIOSGA015555, BGIOSGA015556, BGIOSGA015557, BGIOSGA015558, BGIOSGA015562, BGIOSGA015568, BGIOSGA015569, BGIOSGA015570, BGIOSGA015576, BGIOSGA015578, BGIOSGA015581, BGIOSGA015587,
BGIOSGA015595, BGIOSGA015599, BGIOSGA015602, BGIOSGA015603, BGIOSGA015614, BGIOSGA015615, BGIOSGA015616, BGIOSGA015617, BGIOSGA015619, BGIOSGA015622, BGIOSGA015624, BGIOSGA015625, BGIOSGA015627, BGIOSGA015630, BGIOSGA015634, BGIOSGA015647, BGIOSGA015648, BGIOSGA015650, BGIOSGA015654, BGIOSGA015666, BGIOSGA015667, BGIOSGA015678, BGIOSGA015684, BGIOSGA015689, BGIOSGA015690,
BGIOSGA015691, BGIOSGA015692, BGIOSGA015693, BGIOSGA015696, BGIOSGA015706, BGIOSGA015708, BGIOSGA015709, BGIOSGA015715, BGIOSGA015716, BGIOSGA015717, BGIOSGA015720, BGIOSGA015721, BGIOSGA015724, BGIOSGA015729, BGIOSGA015730, BGIOSGA015733, BGIOSGA015739, BGIOSGA015740, BGIOSGA015741, BGIOSGA015743, BGIOSGA015746, BGIOSGA015749, BGIOSGA015750, BGIOSGA015752, BGIOSGA015754,
BGIOSGA015762, BGIOSGA015765, BGIOSGA015767, BGIOSGA015774, BGIOSGA015775, BGIOSGA015778, BGIOSGA015779, BGIOSGA015780, BGIOSGA015781, BGIOSGA015784, BGIOSGA015788, BGIOSGA015789, BGIOSGA015793, BGIOSGA015794, BGIOSGA015795, BGIOSGA015796, BGIOSGA015798, BGIOSGA015804, BGIOSGA015806, BGIOSGA015811, BGIOSGA015816, BGIOSGA015818, BGIOSGA015820, BGIOSGA015821, BGIOSGA015822,
BGIOSGA015824, BGIOSGA015825, BGIOSGA015828, BGIOSGA015829, BGIOSGA015834, BGIOSGA015841, BGIOSGA015858, BGIOSGA015860, BGIOSGA015861, BGIOSGA015862, BGIOSGA015871, BGIOSGA015877, BGIOSGA015878, BGIOSGA015880, BGIOSGA015881, BGIOSGA015887, BGIOSGA015889, BGIOSGA015890, BGIOSGA015894, BGIOSGA015897, BGIOSGA015900, BGIOSGA015903, BGIOSGA015911, BGIOSGA015914, BGIOSGA015921,
BGIOSGA015922, BGIOSGA015925, BGIOSGA015934, BGIOSGA015935, BGIOSGA015937, BGIOSGA015938, BGIOSGA015940, BGIOSGA015943, BGIOSGA015947, BGIOSGA015948, BGIOSGA015950, BGIOSGA015954, BGIOSGA015957, BGIOSGA015958, BGIOSGA015959, BGIOSGA015967, BGIOSGA015968, BGIOSGA015975, BGIOSGA015978, BGIOSGA015979, BGIOSGA015983, BGIOSGA015987, BGIOSGA015989, BGIOSGA015997, BGIOSGA016000,
BGIOSGA016001, BGIOSGA016002, BGIOSGA016003, BGIOSGA016005, BGIOSGA016006, BGIOSGA016012, BGIOSGA016029, BGIOSGA016034, BGIOSGA016035, BGIOSGA016038, BGIOSGA016044, BGIOSGA016046, BGIOSGA016047, BGIOSGA016052, BGIOSGA016053, BGIOSGA016054, BGIOSGA016057, BGIOSGA016058, BGIOSGA016064, BGIOSGA016076, BGIOSGA016077, BGIOSGA016080, BGIOSGA016081, BGIOSGA016085, BGIOSGA016088,
BGIOSGA016097, BGIOSGA016098, BGIOSGA016100, BGIOSGA016104, BGIOSGA016109, BGIOSGA016111, BGIOSGA016112, BGIOSGA016117, BGIOSGA016118, BGIOSGA016129, BGIOSGA016130, BGIOSGA016132, BGIOSGA016140, BGIOSGA016142, BGIOSGA016143, BGIOSGA016144, BGIOSGA016157, BGIOSGA016158, BGIOSGA016159, BGIOSGA016160, BGIOSGA016162, BGIOSGA016164, BGIOSGA016170, BGIOSGA016172, BGIOSGA016173,
BGIOSGA016174, BGIOSGA016175, BGIOSGA016184, BGIOSGA016186, BGIOSGA016187, BGIOSGA016190, BGIOSGA016192, BGIOSGA016196, BGIOSGA016197, BGIOSGA016200, BGIOSGA016203, BGIOSGA016206, BGIOSGA016210, BGIOSGA016214, BGIOSGA016224, BGIOSGA016225, BGIOSGA016230, BGIOSGA016231, BGIOSGA016235, BGIOSGA016238, BGIOSGA016239, BGIOSGA016240, BGIOSGA016245, BGIOSGA016246, BGIOSGA016249,
BGIOSGA016251, BGIOSGA016252, BGIOSGA016254, BGIOSGA016256, BGIOSGA016257, BGIOSGA016259, BGIOSGA016260, BGIOSGA016263, BGIOSGA016265, BGIOSGA016266, BGIOSGA016267, BGIOSGA016270, BGIOSGA016278, BGIOSGA016281, BGIOSGA016283, BGIOSGA016284, BGIOSGA016286, BGIOSGA016287, BGIOSGA016289, BGIOSGA016294, BGIOSGA016295, BGIOSGA016296, BGIOSGA016298, BGIOSGA016300, BGIOSGA016305,
BGIOSGA016307, BGIOSGA016308, BGIOSGA016312, BGIOSGA016313, BGIOSGA016314, BGIOSGA016315, BGIOSGA016316, BGIOSGA016319, BGIOSGA016321, BGIOSGA016323, BGIOSGA016324, BGIOSGA016326, BGIOSGA016328, BGIOSGA016330, BGIOSGA016331, BGIOSGA016333, BGIOSGA016335, BGIOSGA016337, BGIOSGA016339, BGIOSGA016344, BGIOSGA016347, BGIOSGA016348, BGIOSGA016349, BGIOSGA016353, BGIOSGA016355,
BGIOSGA016360, BGIOSGA016363, BGIOSGA016365, BGIOSGA016366, BGIOSGA016368, BGIOSGA016371, BGIOSGA016373, BGIOSGA016377, BGIOSGA016378, BGIOSGA016380, BGIOSGA016381, BGIOSGA016383, BGIOSGA016384, BGIOSGA016385, BGIOSGA016387, BGIOSGA016388, BGIOSGA016391, BGIOSGA016392, BGIOSGA016399, BGIOSGA016409, BGIOSGA016410, BGIOSGA016411, BGIOSGA016412, BGIOSGA016415, BGIOSGA016419,
BGIOSGA016420, BGIOSGA016422, BGIOSGA016423, BGIOSGA016424, BGIOSGA016428, BGIOSGA016430, BGIOSGA016435, BGIOSGA016436, BGIOSGA016437, BGIOSGA016438, BGIOSGA016443, BGIOSGA016446, BGIOSGA016448, BGIOSGA016450, BGIOSGA016451, BGIOSGA016453, BGIOSGA016454, BGIOSGA016456, BGIOSGA016457, BGIOSGA016460, BGIOSGA016461, BGIOSGA016464, BGIOSGA016467, BGIOSGA016469, BGIOSGA016472,
BGIOSGA016473, BGIOSGA016474, BGIOSGA016480, BGIOSGA016481, BGIOSGA016482, BGIOSGA016483, BGIOSGA016487, BGIOSGA016488, BGIOSGA016491, BGIOSGA016492, BGIOSGA016494, BGIOSGA016495, BGIOSGA016497, BGIOSGA016498, BGIOSGA016503, BGIOSGA016505, BGIOSGA016507, BGIOSGA016508, BGIOSGA016510, BGIOSGA016515, BGIOSGA016516, BGIOSGA016517, BGIOSGA016518, BGIOSGA016521, BGIOSGA016522,
BGIOSGA016523, BGIOSGA016524, BGIOSGA016529, BGIOSGA016530, BGIOSGA016536, BGIOSGA016537, BGIOSGA016538, BGIOSGA016539, BGIOSGA016540, BGIOSGA016543, BGIOSGA016548, BGIOSGA016561, BGIOSGA016562, BGIOSGA016564, BGIOSGA016567, BGIOSGA016568, BGIOSGA016569, BGIOSGA016574, BGIOSGA016577, BGIOSGA016578, BGIOSGA016579, BGIOSGA016580, BGIOSGA016583, BGIOSGA016586, BGIOSGA016588,
BGIOSGA016590, BGIOSGA016592, BGIOSGA016596, BGIOSGA016598, BGIOSGA016603, BGIOSGA016604, BGIOSGA016605, BGIOSGA016609, BGIOSGA016610, BGIOSGA016611, BGIOSGA016612, BGIOSGA016613, BGIOSGA016616, BGIOSGA016617, BGIOSGA016618, BGIOSGA016619, BGIOSGA016620, BGIOSGA016625, BGIOSGA016629, BGIOSGA016630, BGIOSGA016637, BGIOSGA016638, BGIOSGA016640, BGIOSGA016641, BGIOSGA016642,
BGIOSGA016643, BGIOSGA016644, BGIOSGA016645, BGIOSGA016654, BGIOSGA016656, BGIOSGA016657, BGIOSGA016658, BGIOSGA016662, BGIOSGA016663, BGIOSGA016665, BGIOSGA016667, BGIOSGA016668, BGIOSGA016671, BGIOSGA016672, BGIOSGA016674, BGIOSGA016675, BGIOSGA016678, BGIOSGA016681, BGIOSGA016691, BGIOSGA016695, BGIOSGA016699, BGIOSGA016700, BGIOSGA016703, BGIOSGA016705, BGIOSGA016706,
BGIOSGA016707, BGIOSGA016708, BGIOSGA016710, BGIOSGA016711, BGIOSGA016714, BGIOSGA016718, BGIOSGA016724, BGIOSGA016725, BGIOSGA016727, BGIOSGA016731, BGIOSGA016732, BGIOSGA016733, BGIOSGA016736, BGIOSGA016738, BGIOSGA016739, BGIOSGA016742, BGIOSGA016743, BGIOSGA016745, BGIOSGA016746, BGIOSGA016747, BGIOSGA016751, BGIOSGA016758, BGIOSGA016761, BGIOSGA016762, BGIOSGA016769,
BGIOSGA016770, BGIOSGA016771, BGIOSGA016772, BGIOSGA016778, BGIOSGA016779, BGIOSGA016784, BGIOSGA016786, BGIOSGA016787, BGIOSGA016788, BGIOSGA016789, BGIOSGA016798, BGIOSGA016800, BGIOSGA016803, BGIOSGA016804, BGIOSGA016805, BGIOSGA016806, BGIOSGA016807, BGIOSGA016808, BGIOSGA016809, BGIOSGA016810, BGIOSGA016811, BGIOSGA016812, BGIOSGA016814, BGIOSGA016817, BGIOSGA016821,
BGIOSGA016826, BGIOSGA016829, BGIOSGA016840, BGIOSGA016841, BGIOSGA016845, BGIOSGA016846, BGIOSGA016854, BGIOSGA016856, BGIOSGA016857, BGIOSGA016859, BGIOSGA016861, BGIOSGA016867, BGIOSGA016868, BGIOSGA016869, BGIOSGA016875, BGIOSGA016876, BGIOSGA016877, BGIOSGA016878, BGIOSGA016879, BGIOSGA016880, BGIOSGA016885, BGIOSGA016888, BGIOSGA016889, BGIOSGA016894, BGIOSGA016895,
BGIOSGA016896, BGIOSGA016902, BGIOSGA016903, BGIOSGA016909, BGIOSGA016910, BGIOSGA016912, BGIOSGA016914, BGIOSGA016919, BGIOSGA016920, BGIOSGA016923, BGIOSGA016927, BGIOSGA016933, BGIOSGA016935, BGIOSGA016936, BGIOSGA016937, BGIOSGA016940, BGIOSGA016941, BGIOSGA016949, BGIOSGA016956, BGIOSGA016957, BGIOSGA016959, BGIOSGA016961, BGIOSGA016962, BGIOSGA016971, BGIOSGA016972,
BGIOSGA016978, BGIOSGA016979, BGIOSGA016984, BGIOSGA016986, BGIOSGA016993, BGIOSGA016994, BGIOSGA016997, BGIOSGA016999, BGIOSGA017000, BGIOSGA017005, BGIOSGA017006, BGIOSGA017011, BGIOSGA017014, BGIOSGA017016, BGIOSGA017018, BGIOSGA017022, BGIOSGA017025, BGIOSGA017031, BGIOSGA017032, BGIOSGA017033, BGIOSGA017035, BGIOSGA017040, BGIOSGA017042, BGIOSGA017044, BGIOSGA017045,
BGIOSGA017046, BGIOSGA017048, BGIOSGA017051, BGIOSGA017054, BGIOSGA017056, BGIOSGA017057, BGIOSGA017059, BGIOSGA017061, BGIOSGA017064, BGIOSGA017067, BGIOSGA017069, BGIOSGA017070, BGIOSGA017071, BGIOSGA017072, BGIOSGA017074, BGIOSGA017075, BGIOSGA017077, BGIOSGA017079, BGIOSGA017080, BGIOSGA017082, BGIOSGA017086, BGIOSGA017089, BGIOSGA017090, BGIOSGA017091, BGIOSGA017092,
BGIOSGA017093, BGIOSGA017096, BGIOSGA017097, BGIOSGA017098, BGIOSGA017100, BGIOSGA017101, BGIOSGA017103, BGIOSGA017104, BGIOSGA017106, BGIOSGA017107, BGIOSGA017108, BGIOSGA017109, BGIOSGA017111, BGIOSGA017122, BGIOSGA017124, BGIOSGA017125, BGIOSGA017126, BGIOSGA017132, BGIOSGA017133, BGIOSGA017134, BGIOSGA017135, BGIOSGA017138, BGIOSGA017142, BGIOSGA017144, BGIOSGA017161,
BGIOSGA017162, BGIOSGA017166, BGIOSGA017169, BGIOSGA017171, BGIOSGA017172, BGIOSGA017176, BGIOSGA017178, BGIOSGA017179, BGIOSGA017185, BGIOSGA017189, BGIOSGA017190, BGIOSGA017191, BGIOSGA017194, BGIOSGA017198, BGIOSGA017199, BGIOSGA017200, BGIOSGA017201, BGIOSGA017206, BGIOSGA017214, BGIOSGA017215, BGIOSGA017216, BGIOSGA017218, BGIOSGA017221, BGIOSGA017223, BGIOSGA017225,
BGIOSGA017226, BGIOSGA017227, BGIOSGA017230, BGIOSGA017232, BGIOSGA017233, BGIOSGA017234, BGIOSGA017236, BGIOSGA017237, BGIOSGA017239, BGIOSGA017241, BGIOSGA017242, BGIOSGA017247, BGIOSGA017250, BGIOSGA017253, BGIOSGA017254, BGIOSGA017258, BGIOSGA017266, BGIOSGA017271, BGIOSGA017272, BGIOSGA017273, BGIOSGA017275, BGIOSGA017277, BGIOSGA017278, BGIOSGA017279, BGIOSGA017281,
BGIOSGA017285, BGIOSGA017289, BGIOSGA017290, BGIOSGA017295, BGIOSGA017296, BGIOSGA017298, BGIOSGA017299, BGIOSGA017300, BGIOSGA017301, BGIOSGA017302, BGIOSGA017303, BGIOSGA017304, BGIOSGA017309, BGIOSGA017314, BGIOSGA017322, BGIOSGA017323, BGIOSGA017324, BGIOSGA017328, BGIOSGA017329, BGIOSGA017330, BGIOSGA017332, BGIOSGA017334, BGIOSGA017335, BGIOSGA017337, BGIOSGA017338,
BGIOSGA017340, BGIOSGA017343, BGIOSGA017344, BGIOSGA017345, BGIOSGA017346, BGIOSGA017347, BGIOSGA017348, BGIOSGA017350, BGIOSGA017351, BGIOSGA017352, BGIOSGA017355, BGIOSGA017357, BGIOSGA017359, BGIOSGA017360, BGIOSGA017362, BGIOSGA017365, BGIOSGA017366, BGIOSGA017368, BGIOSGA017370, BGIOSGA017372, BGIOSGA017373, BGIOSGA017374, BGIOSGA017376, BGIOSGA017379, BGIOSGA017380,
BGIOSGA017381, BGIOSGA017382, BGIOSGA017383, BGIOSGA017385, BGIOSGA017386, BGIOSGA017389, BGIOSGA017391, BGIOSGA017393, BGIOSGA017395, BGIOSGA017401, BGIOSGA017411, BGIOSGA017415, BGIOSGA017416, BGIOSGA017417, BGIOSGA017418, BGIOSGA017419, BGIOSGA017422, BGIOSGA017426, BGIOSGA017430, BGIOSGA017432, BGIOSGA017433, BGIOSGA017434, BGIOSGA017435, BGIOSGA017443, BGIOSGA017447,
BGIOSGA017450, BGIOSGA017453, BGIOSGA017454, BGIOSGA017455, BGIOSGA017456, BGIOSGA017463, BGIOSGA017464, BGIOSGA017468, BGIOSGA017469, BGIOSGA017470, BGIOSGA017471, BGIOSGA017473, BGIOSGA017474, BGIOSGA017476, BGIOSGA017480, BGIOSGA017486, BGIOSGA017489, BGIOSGA017491, BGIOSGA017493, BGIOSGA017496, BGIOSGA017497, BGIOSGA017498, BGIOSGA017502, BGIOSGA017503, BGIOSGA017509,
BGIOSGA017510, BGIOSGA017512, BGIOSGA017515, BGIOSGA017518, BGIOSGA017519, BGIOSGA017520, BGIOSGA017523, BGIOSGA017529, BGIOSGA017534, BGIOSGA017536, BGIOSGA017543, BGIOSGA017544, BGIOSGA017545, BGIOSGA017546, BGIOSGA017548, BGIOSGA017550, BGIOSGA017551, BGIOSGA017554, BGIOSGA017560, BGIOSGA017561, BGIOSGA017562, BGIOSGA017564, BGIOSGA017568, BGIOSGA017570, BGIOSGA017575,
BGIOSGA017577, BGIOSGA017578, BGIOSGA017579, BGIOSGA017582, BGIOSGA017586, BGIOSGA017587, BGIOSGA017589, BGIOSGA017591, BGIOSGA017592, BGIOSGA017593, BGIOSGA017594, BGIOSGA017596, BGIOSGA017597, BGIOSGA017598, BGIOSGA017600, BGIOSGA017603, BGIOSGA017604, BGIOSGA017605, BGIOSGA017606, BGIOSGA017608, BGIOSGA017611, BGIOSGA017613, BGIOSGA017614, BGIOSGA017615, BGIOSGA017616,
BGIOSGA017622, BGIOSGA017623, BGIOSGA017624, BGIOSGA017626, BGIOSGA017628, BGIOSGA017630, BGIOSGA017633, BGIOSGA017637, BGIOSGA017638, BGIOSGA017641, BGIOSGA017642, BGIOSGA017644, BGIOSGA017646, BGIOSGA017647, BGIOSGA017648, BGIOSGA017649, BGIOSGA017650, BGIOSGA017653, BGIOSGA017654, BGIOSGA017655, BGIOSGA017657, BGIOSGA017659, BGIOSGA017660, BGIOSGA017663, BGIOSGA017665,
BGIOSGA017671, BGIOSGA017675, BGIOSGA017676, BGIOSGA017679, BGIOSGA017682, BGIOSGA017684, BGIOSGA017685, BGIOSGA017687, BGIOSGA017690, BGIOSGA017692, BGIOSGA017693, BGIOSGA017697, BGIOSGA017698, BGIOSGA017699, BGIOSGA017700, BGIOSGA017708, BGIOSGA017712, BGIOSGA017715, BGIOSGA017716, BGIOSGA017718, BGIOSGA017721, BGIOSGA017722, BGIOSGA017723, BGIOSGA017726, BGIOSGA017728,
BGIOSGA017729, BGIOSGA017731, BGIOSGA017733, BGIOSGA017734, BGIOSGA017735, BGIOSGA017737, BGIOSGA017738, BGIOSGA017740, BGIOSGA017741, BGIOSGA017744, BGIOSGA017747, BGIOSGA017748, BGIOSGA017750, BGIOSGA017757, BGIOSGA017758, BGIOSGA017759, BGIOSGA017761, BGIOSGA017768, BGIOSGA017769, BGIOSGA017770, BGIOSGA017771, BGIOSGA017773, BGIOSGA017778, BGIOSGA017779, BGIOSGA017781,
BGIOSGA017782, BGIOSGA017784, BGIOSGA017791, BGIOSGA017793, BGIOSGA017796, BGIOSGA017797, BGIOSGA017798, BGIOSGA017803, BGIOSGA017806, BGIOSGA017807, BGIOSGA017809, BGIOSGA017811, BGIOSGA017812, BGIOSGA017815, BGIOSGA017824, BGIOSGA017826, BGIOSGA017832, BGIOSGA017837, BGIOSGA017838, BGIOSGA017839, BGIOSGA017842, BGIOSGA017845, BGIOSGA017846, BGIOSGA017849, BGIOSGA017851,
BGIOSGA017853, BGIOSGA017857, BGIOSGA017859, BGIOSGA017861, BGIOSGA017862, BGIOSGA017863, BGIOSGA017864, BGIOSGA017866, BGIOSGA017869, BGIOSGA017879, BGIOSGA017881, BGIOSGA017884, BGIOSGA017887, BGIOSGA017890, BGIOSGA017895, BGIOSGA017897, BGIOSGA017898, BGIOSGA017899, BGIOSGA017901, BGIOSGA017902, BGIOSGA017904, BGIOSGA017906, BGIOSGA017910, BGIOSGA017911, BGIOSGA017914,
BGIOSGA017916, BGIOSGA017917, BGIOSGA017922, BGIOSGA017924, BGIOSGA017925, BGIOSGA017930, BGIOSGA017932, BGIOSGA017935, BGIOSGA017936, BGIOSGA017938, BGIOSGA017942, BGIOSGA017948, BGIOSGA017952, BGIOSGA017957, BGIOSGA017959, BGIOSGA017961, BGIOSGA017970, BGIOSGA017971, BGIOSGA017973, BGIOSGA017974, BGIOSGA017981, BGIOSGA017982, BGIOSGA017983, BGIOSGA017984, BGIOSGA017990,
BGIOSGA017991, BGIOSGA017993, BGIOSGA017995, BGIOSGA018000, BGIOSGA018001, BGIOSGA018003, BGIOSGA018005, BGIOSGA018006, BGIOSGA018007, BGIOSGA018008, BGIOSGA018009, BGIOSGA018013, BGIOSGA018014, BGIOSGA018021, BGIOSGA018024, BGIOSGA018025, BGIOSGA018028, BGIOSGA018029, BGIOSGA018031, BGIOSGA018032, BGIOSGA018033, BGIOSGA018035, BGIOSGA018036, BGIOSGA018039, BGIOSGA018040,
BGIOSGA018041, BGIOSGA018042, BGIOSGA018043, BGIOSGA018044, BGIOSGA018047, BGIOSGA018051, BGIOSGA018053, BGIOSGA018054, BGIOSGA018055, BGIOSGA018057, BGIOSGA018059, BGIOSGA018060, BGIOSGA018063, BGIOSGA018064, BGIOSGA018065, BGIOSGA018068, BGIOSGA018069, BGIOSGA018070, BGIOSGA018071, BGIOSGA018072, BGIOSGA018073, BGIOSGA018075, BGIOSGA018076, BGIOSGA018082, BGIOSGA018085,
BGIOSGA018086, BGIOSGA018087, BGIOSGA018089, BGIOSGA018093, BGIOSGA018095, BGIOSGA018096, BGIOSGA018100, BGIOSGA018101, BGIOSGA018110, BGIOSGA018115, BGIOSGA018121, BGIOSGA018123, BGIOSGA018124, BGIOSGA018126, BGIOSGA018127, BGIOSGA018129, BGIOSGA018132, BGIOSGA018133, BGIOSGA018135, BGIOSGA018138, BGIOSGA018141, BGIOSGA018142, BGIOSGA018143, BGIOSGA018146, BGIOSGA018147,
BGIOSGA018152, BGIOSGA018155, BGIOSGA018156, BGIOSGA018160, BGIOSGA018162, BGIOSGA018166, BGIOSGA018171, BGIOSGA018172, BGIOSGA018173, BGIOSGA018174, BGIOSGA018176, BGIOSGA018178, BGIOSGA018180, BGIOSGA018183, BGIOSGA018190, BGIOSGA018193, BGIOSGA018194, BGIOSGA018197, BGIOSGA018201, BGIOSGA018203, BGIOSGA018204, BGIOSGA018206, BGIOSGA018208, BGIOSGA018213, BGIOSGA018216,
BGIOSGA018217, BGIOSGA018218, BGIOSGA018219, BGIOSGA018222, BGIOSGA018224, BGIOSGA018227, BGIOSGA018232, BGIOSGA018233, BGIOSGA018238, BGIOSGA018239, BGIOSGA018241, BGIOSGA018243, BGIOSGA018244, BGIOSGA018245, BGIOSGA018250, BGIOSGA018251, BGIOSGA018253, BGIOSGA018256, BGIOSGA018257, BGIOSGA018259, BGIOSGA018260, BGIOSGA018261, BGIOSGA018264, BGIOSGA018268, BGIOSGA018271,
BGIOSGA018275, BGIOSGA018280, BGIOSGA018284, BGIOSGA018285, BGIOSGA018290, BGIOSGA018292, BGIOSGA018293, BGIOSGA018294, BGIOSGA018298, BGIOSGA018301, BGIOSGA018303, BGIOSGA018304, BGIOSGA018311, BGIOSGA018314, BGIOSGA018318, BGIOSGA018323, BGIOSGA018326, BGIOSGA018329, BGIOSGA018330, BGIOSGA018331, BGIOSGA018332, BGIOSGA018337, BGIOSGA018338, BGIOSGA018351, BGIOSGA018360,
BGIOSGA018362, BGIOSGA018364, BGIOSGA018365, BGIOSGA018367, BGIOSGA018371, BGIOSGA018373, BGIOSGA018374, BGIOSGA018376, BGIOSGA018387, BGIOSGA018393, BGIOSGA018395, BGIOSGA018396, BGIOSGA018401, BGIOSGA018402, BGIOSGA018406, BGIOSGA018407, BGIOSGA018412, BGIOSGA018413, BGIOSGA018416, BGIOSGA018420, BGIOSGA018424, BGIOSGA018425, BGIOSGA018426, BGIOSGA018431, BGIOSGA018432,
BGIOSGA018433, BGIOSGA018435, BGIOSGA018443, BGIOSGA018445, BGIOSGA018451, BGIOSGA018453, BGIOSGA018454, BGIOSGA018455, BGIOSGA018457, BGIOSGA018460, BGIOSGA018461, BGIOSGA018464, BGIOSGA018469, BGIOSGA018471, BGIOSGA018473, BGIOSGA018482, BGIOSGA018487, BGIOSGA018488, BGIOSGA018490, BGIOSGA018492, BGIOSGA018495, BGIOSGA018498, BGIOSGA018500, BGIOSGA018505, BGIOSGA018506,
BGIOSGA018517, BGIOSGA018524, BGIOSGA018529, BGIOSGA018536, BGIOSGA018537, BGIOSGA018541, BGIOSGA018542, BGIOSGA018543, BGIOSGA018544, BGIOSGA018545, BGIOSGA018546, BGIOSGA018548, BGIOSGA018549, BGIOSGA018550, BGIOSGA018552, BGIOSGA018553, BGIOSGA018556, BGIOSGA018560, BGIOSGA018563, BGIOSGA018565, BGIOSGA018567, BGIOSGA018577, BGIOSGA018578, BGIOSGA018593, BGIOSGA018596,
BGIOSGA018597, BGIOSGA018599, BGIOSGA018600, BGIOSGA018602, BGIOSGA018603, BGIOSGA018608, BGIOSGA018610, BGIOSGA018613, BGIOSGA018614, BGIOSGA018615, BGIOSGA018620, BGIOSGA018624, BGIOSGA018625, BGIOSGA018626, BGIOSGA018627, BGIOSGA018631, BGIOSGA018632, BGIOSGA018634, BGIOSGA018635, BGIOSGA018636, BGIOSGA018640, BGIOSGA018644, BGIOSGA018649, BGIOSGA018652, BGIOSGA018653,
BGIOSGA018654, BGIOSGA018660, BGIOSGA018661, BGIOSGA018662, BGIOSGA018663, BGIOSGA018665, BGIOSGA018666, BGIOSGA018669, BGIOSGA018670, BGIOSGA018674, BGIOSGA018675, BGIOSGA018677, BGIOSGA018678, BGIOSGA018679, BGIOSGA018680, BGIOSGA018681, BGIOSGA018682, BGIOSGA018683, BGIOSGA018688, BGIOSGA018689, BGIOSGA018690, BGIOSGA018691, BGIOSGA018692, BGIOSGA018693, BGIOSGA018694,
BGIOSGA018695, BGIOSGA018696, BGIOSGA018697, BGIOSGA018699, BGIOSGA018701, BGIOSGA018702, BGIOSGA018703, BGIOSGA018705, BGIOSGA018707, BGIOSGA018711, BGIOSGA018712, BGIOSGA018715, BGIOSGA018719, BGIOSGA018722, BGIOSGA018726, BGIOSGA018728, BGIOSGA018729, BGIOSGA018733, BGIOSGA018736, BGIOSGA018738, BGIOSGA018740, BGIOSGA018744, BGIOSGA018746, BGIOSGA018747, BGIOSGA018748,
BGIOSGA018749, BGIOSGA018754, BGIOSGA018756, BGIOSGA018757, BGIOSGA018760, BGIOSGA018762, BGIOSGA018766, BGIOSGA018768, BGIOSGA018770, BGIOSGA018771, BGIOSGA018772, BGIOSGA018773, BGIOSGA018774, BGIOSGA018775, BGIOSGA018776, BGIOSGA018777, BGIOSGA018778, BGIOSGA018782, BGIOSGA018784, BGIOSGA018787, BGIOSGA018790, BGIOSGA018791, BGIOSGA018792, BGIOSGA018793, BGIOSGA018794,
BGIOSGA018795, BGIOSGA018797, BGIOSGA018799, BGIOSGA018800, BGIOSGA018801, BGIOSGA018802, BGIOSGA018803, BGIOSGA018804, BGIOSGA018806, BGIOSGA018807, BGIOSGA018808, BGIOSGA018810, BGIOSGA018811, BGIOSGA018813, BGIOSGA018817, BGIOSGA018819, BGIOSGA018820, BGIOSGA018821, BGIOSGA018822, BGIOSGA018823, BGIOSGA018824, BGIOSGA018825, BGIOSGA018827, BGIOSGA018830, BGIOSGA018835,
BGIOSGA018836, BGIOSGA018838, BGIOSGA018839, BGIOSGA018840, BGIOSGA018845, BGIOSGA018846, BGIOSGA018848, BGIOSGA018850, BGIOSGA018858, BGIOSGA018860, BGIOSGA018862, BGIOSGA018863, BGIOSGA018865, BGIOSGA018873, BGIOSGA018874, BGIOSGA018875, BGIOSGA018877, BGIOSGA018878, BGIOSGA018879, BGIOSGA018882, BGIOSGA018883, BGIOSGA018889, BGIOSGA018892, BGIOSGA018896, BGIOSGA018897,
BGIOSGA018903, BGIOSGA018904, BGIOSGA018905, BGIOSGA018906, BGIOSGA018909, BGIOSGA018912, BGIOSGA018913, BGIOSGA018917, BGIOSGA018921, BGIOSGA018925, BGIOSGA018926, BGIOSGA018927, BGIOSGA018928, BGIOSGA018929, BGIOSGA018930, BGIOSGA018931, BGIOSGA018932, BGIOSGA018934, BGIOSGA018939, BGIOSGA018940, BGIOSGA018941, BGIOSGA018945, BGIOSGA018947, BGIOSGA018949, BGIOSGA018953,
BGIOSGA018954, BGIOSGA018957, BGIOSGA018961, BGIOSGA018962, BGIOSGA018970, BGIOSGA018971, BGIOSGA018972, BGIOSGA018973, BGIOSGA018974, BGIOSGA018975, BGIOSGA018977, BGIOSGA018978, BGIOSGA018979, BGIOSGA018981, BGIOSGA018984, BGIOSGA018989, BGIOSGA018990, BGIOSGA018994, BGIOSGA018997, BGIOSGA018998, BGIOSGA019004, BGIOSGA019007, BGIOSGA019008, BGIOSGA019015, BGIOSGA019018,
BGIOSGA019020, BGIOSGA019021, BGIOSGA019025, BGIOSGA019029, BGIOSGA019030, BGIOSGA019031, BGIOSGA019033, BGIOSGA019036, BGIOSGA019037, BGIOSGA019039, BGIOSGA019040, BGIOSGA019041, BGIOSGA019042, BGIOSGA019044, BGIOSGA019046, BGIOSGA019047, BGIOSGA019049, BGIOSGA019051, BGIOSGA019052, BGIOSGA019053, BGIOSGA019054, BGIOSGA019056, BGIOSGA019058, BGIOSGA019059, BGIOSGA019063,
BGIOSGA019064, BGIOSGA019065, BGIOSGA019068, BGIOSGA019069, BGIOSGA019071, BGIOSGA019073, BGIOSGA019076, BGIOSGA019077, BGIOSGA019078, BGIOSGA019080, BGIOSGA019082, BGIOSGA019084, BGIOSGA019087, BGIOSGA019090, BGIOSGA019099, BGIOSGA019100, BGIOSGA019102, BGIOSGA019103, BGIOSGA019105, BGIOSGA019108, BGIOSGA019109, BGIOSGA019111, BGIOSGA019112, BGIOSGA019114, BGIOSGA019116,
BGIOSGA019117, BGIOSGA019118, BGIOSGA019120, BGIOSGA019125, BGIOSGA019128, BGIOSGA019129, BGIOSGA019130, BGIOSGA019131, BGIOSGA019133, BGIOSGA019135, BGIOSGA019137, BGIOSGA019141, BGIOSGA019142, BGIOSGA019143, BGIOSGA019145, BGIOSGA019148, BGIOSGA019149, BGIOSGA019152, BGIOSGA019155, BGIOSGA019156, BGIOSGA019157, BGIOSGA019159, BGIOSGA019161, BGIOSGA019162, BGIOSGA019165,
BGIOSGA019171, BGIOSGA019172, BGIOSGA019174, BGIOSGA019175, BGIOSGA019177, BGIOSGA019179, BGIOSGA019180, BGIOSGA019183, BGIOSGA019184, BGIOSGA019187, BGIOSGA019189, BGIOSGA019190, BGIOSGA019191, BGIOSGA019193, BGIOSGA019194, BGIOSGA019196, BGIOSGA019197, BGIOSGA019199, BGIOSGA019200, BGIOSGA019203, BGIOSGA019205, BGIOSGA019207, BGIOSGA019209, BGIOSGA019210, BGIOSGA019214,
BGIOSGA019215, BGIOSGA019216, BGIOSGA019218, BGIOSGA019220, BGIOSGA019222, BGIOSGA019223, BGIOSGA019224, BGIOSGA019228, BGIOSGA019229, BGIOSGA019230, BGIOSGA019232, BGIOSGA019233, BGIOSGA019235, BGIOSGA019239, BGIOSGA019247, BGIOSGA019248, BGIOSGA019250, BGIOSGA019252, BGIOSGA019253, BGIOSGA019256, BGIOSGA019257, BGIOSGA019258, BGIOSGA019259, BGIOSGA019260, BGIOSGA019261,
BGIOSGA019263, BGIOSGA019264, BGIOSGA019265, BGIOSGA019269, BGIOSGA019275, BGIOSGA019277, BGIOSGA019280, BGIOSGA019281, BGIOSGA019282, BGIOSGA019283, BGIOSGA019284, BGIOSGA019285, BGIOSGA019287, BGIOSGA019288, BGIOSGA019289, BGIOSGA019290, BGIOSGA019292, BGIOSGA019295, BGIOSGA019296, BGIOSGA019298, BGIOSGA019299, BGIOSGA019300, BGIOSGA019302, BGIOSGA019305, BGIOSGA019309,
BGIOSGA019313, BGIOSGA019314, BGIOSGA019317, BGIOSGA019318, BGIOSGA019321, BGIOSGA019322, BGIOSGA019323, BGIOSGA019324, BGIOSGA019327, BGIOSGA019328, BGIOSGA019329, BGIOSGA019333, BGIOSGA019334, BGIOSGA019335, BGIOSGA019339, BGIOSGA019340, BGIOSGA019341, BGIOSGA019342, BGIOSGA019348, BGIOSGA019351, BGIOSGA019352, BGIOSGA019353, BGIOSGA019355, BGIOSGA019358, BGIOSGA019359,
BGIOSGA019360, BGIOSGA019361, BGIOSGA019362, BGIOSGA019363, BGIOSGA019364, BGIOSGA019367, BGIOSGA019369, BGIOSGA019370, BGIOSGA019371, BGIOSGA019372, BGIOSGA019380, BGIOSGA019381, BGIOSGA019382, BGIOSGA019384, BGIOSGA019401, BGIOSGA019406, BGIOSGA019410, BGIOSGA019412, BGIOSGA019419, BGIOSGA019421, BGIOSGA019422, BGIOSGA019424, BGIOSGA019427, BGIOSGA019431, BGIOSGA019436,
BGIOSGA019437, BGIOSGA019441, BGIOSGA019447, BGIOSGA019448, BGIOSGA019451, BGIOSGA019455, BGIOSGA019456, BGIOSGA019459, BGIOSGA019460, BGIOSGA019463, BGIOSGA019471, BGIOSGA019472, BGIOSGA019473, BGIOSGA019478, BGIOSGA019479, BGIOSGA019480, BGIOSGA019487, BGIOSGA019489, BGIOSGA019494, BGIOSGA019495, BGIOSGA019499, BGIOSGA019504, BGIOSGA019514, BGIOSGA019515, BGIOSGA019517,
BGIOSGA019519, BGIOSGA019521, BGIOSGA019522, BGIOSGA019523, BGIOSGA019525, BGIOSGA019527, BGIOSGA019529, BGIOSGA019534, BGIOSGA019536, BGIOSGA019540, BGIOSGA019548, BGIOSGA019550, BGIOSGA019551, BGIOSGA019554, BGIOSGA019555, BGIOSGA019560, BGIOSGA019566, BGIOSGA019567, BGIOSGA019568, BGIOSGA019570, BGIOSGA019571, BGIOSGA019574, BGIOSGA019575, BGIOSGA019576, BGIOSGA019577,
BGIOSGA019578, BGIOSGA019579, BGIOSGA019588, BGIOSGA019594, BGIOSGA019597, BGIOSGA019600, BGIOSGA019602, BGIOSGA019605, BGIOSGA019613, BGIOSGA019614, BGIOSGA019617, BGIOSGA019619, BGIOSGA019622, BGIOSGA019623, BGIOSGA019624, BGIOSGA019625, BGIOSGA019628, BGIOSGA019629, BGIOSGA019630, BGIOSGA019633, BGIOSGA019638, BGIOSGA019639, BGIOSGA019640, BGIOSGA019642, BGIOSGA019643
